Malonyl-CoA biosynthesis in Aquimarina intermedia

Class: Lipid metabolism. Proteins placed by automatic annotation (unreviewed entries).

Sub-pathway: malonyl-CoA from acetyl-CoA
Step 1 of 1: biotin carboxylase (EC 6.3.4.14). Genes: BD809_101180 (A0A5S5CG92)
  N(6)-biotinyl-L-lysyl-[protein] + hydrogencarbonate + ATP = N(6)-carboxybiotinyl-L-lysyl-[protein] + ADP + phosphate + H(+) [RHEA:13501]
Step 1 of 1: acetyl-CoA carboxytransferase (EC 2.1.3.15). Genes: accA (BD809_106128, A0A5S5C2N6), accD (BD809_10224, A0A5S5C939)
  N(6)-carboxybiotinyl-L-lysyl-[protein] + acetyl-CoA = N(6)-biotinyl-L-lysyl-[protein] + malonyl-CoA [RHEA:54728]

Not placed at a step:
Other members. Genes: BD809_10752 (A0A5S5C0M5)
